# Carotenoid biosynthesis - Acholeplasma hippikon
KEGG pathway ahk00906
Organism: Acholeplasma hippikon (Prokaryotes > Bacteria > Mycoplasmatota > Acholeplasma)
Derived from the reference map by orthology, which does not show that the pathway is active here.
Only part of this genome's gene assignments is listed here.
Class: Metabolism > Metabolism of terpenoids and polyketides

## Reactions
* 15-cis-Phytoene => all-trans-Phytofluene. 15-cis-Phytoene + Acceptor <=> all-trans-Phytofluene + Reduced acceptor (R09692, EC 1.3.99.28, 1.3.99.29, 1.3.99.31). Catalysed by phytoene desaturase: crtN (NCTC10172_00271).
* all-trans-Phytofluene => all-trans-zeta-Carotene. all-trans-Phytofluene + Acceptor <=> all-trans-zeta-Carotene + Reduced acceptor (R04787, EC 1.3.99.28, 1.3.99.29, 1.3.99.31). Catalysed by phytoene desaturase: crtN.
* all-trans-zeta-Carotene => all-trans-Neurosporene. all-trans-zeta-Carotene + Reduced acceptor + Oxygen <=> all-trans-Neurosporene + 2 H2O + Acceptor (R04798, EC 1.3.99.26, 1.3.99.28, 1.3.99.31). Catalysed by phytoene desaturase: crtN.
* all-trans-Neurosporene => Lycopene. all-trans-Neurosporene + Reduced acceptor + Oxygen <=> Lycopene + Acceptor + 2 H2O (R04800, EC 1.3.99.26, 1.3.99.31). Catalysed by phytoene desaturase: crtN.
* trans,trans-Farnesyl diphosphate => Presqualene diphosphate. 2 trans,trans-Farnesyl diphosphate <=> Diphosphate + Presqualene diphosphate (R00702, EC 2.5.1.96). Catalysed by 4,4'-diapophytoene synthase: crtM (NCTC10172_00272).
* Presqualene diphosphate => 4,4'-Diapophytoene. Presqualene diphosphate <=> 4,4'-Diapophytoene + Diphosphate (R09793, EC 2.5.1.96). Catalysed by 4,4'-diapophytoene synthase: crtM.
